Pathway: Prion disease - Microcebus murinus (gray mouse lemur)
KEGG pathway mmur05020
Organism: Microcebus murinus (gray mouse lemur) (Eukaryotes > Animals > Mammals > Primates)
Genes are placed on KEGG's reference pathway by orthology. The organism may not use every step.
Class: Human Diseases > Neurodegenerative disease

Prion diseases, also termed transmissible spongiform encephalopathies (TSEs), are a group of fatal neurodegenerative diseases that affect humans and a number of other animal species. The etiology of these diseases is thought to be associated with the conversion of a normal protein, PrPC, into an infectious, pathogenic form, PrPSc. The conversion is induced by prion infections (for example, variant Creutzfeldt-Jakob disease (vCJD), iatrogenic CJD, Kuru), mutations (familial CJD, Gerstmann-Straussler-Scheinker syndrome, fatal familial insomnia (FFI)) or unknown factors (sporadic CJD (sCJD)), and is thought to occur after PrPC has reached the plasma membrane or is re-internalized for degradation. The PrPSc form shows greater protease resistance than PrPC and accumulates in affected individuals, often in the form of extracellular plaques. Pathways that may lead to neuronal death comprise oxidative stress, regulated activation of complement, ubiquitin-proteasome and endosomal-lysosomal systems, synaptic alterations and dendritic atrophy, corticosteroid response, and endoplasmic reticulum stress. In addition, the conformational transition could lead to the lost of a beneficial activity of the natively folded protein, PrPC.

Interactions and regulation (reference wiring, genes placed by orthology):
* PRNP changes state to PRNP.
* PRNP binds NCAM2/NCAM1 and LAMC1.
* PRNP activates STIP1 and FYN.
* PRNP indirectly activates SOD1.
* PRNP indirectly inhibits BAX.
* STIP1 activates 3',5'-Cyclic AMP.
* 3',5'-Cyclic AMP activates PRKACB/PRKACA.
* PRNP binds HSPA5.
* Calcium cation activates PPP3CC group (PPP3CC, PPP3CA, PPP3CB, PPP3R1, PPP3R2).
* PPP3CC group activates BAD by dephosphorylation.
* PRNP inhibits HSPA5.
* PRNP indirectly activates RYR1/RYR2/RYR3 and ITPR1/ITPR2/ITPR3.
* HSPA5 inhibits EIF2AK3.
* EIF2AK3 activates EIF2S1.
* EIF2S1 activates ATF4.
* ATF4 induces expression of DDIT3.
* 105862473 [CASP12] activates CASP3/105880624 [CASP3].
* PRNP inhibits CACNA1B group (CACNA1B, CACNA1C, CACNA1D, CACNA1F, CACNA1S).
* PRNP inhibits the complex of PSMA6 group (PSMA6, PSMA2, PSMA4, PSMA8, PSMA7, PSMA5, PSMA1, PSMA3, PSMB6, PSMB7, PSMB3, PSMB2, PSMB5, PSMB1, PSMB4, 105874909 [PSMA2]) + PSMC2 group (PSMC2, PSMC1, PSMC4, PSMC6, PSMC3, PSMC5, PSMD2, PSMD1, PSMD3, PSMD9, PSMD12, PSMD11, PSMD6, PSMD7, PSMD13, PSMD4, PSMD14, PSMD8, ADRM1, SEM1, 109730163 [PSMD6]).
* APAF1 activates CASP9.
* CASP9 activates CASP3/105880624 [CASP3].
* CYCS/105876468 [CYC]/105883029 [CYC] activates CASP9.
* PRNP changes state to PRNP.
* PRNP changes state to PRNP.
* PRNP indirectly activates NOTCH1.
* PRNP activates CAV1/CAV2/CAV3.
* CAV1/CAV2/CAV3 activates FYN.
* FYN activates PIK3CA group (PIK3CA, PIK3CB, PIK3CD, PIK3R2, PIK3R3, PIK3R1).
* PIK3CA group activates PRKCD.
* PRKCD activates the complex of CYBB + CYBA + NCF1 + NCF2 + RAC1/RAC2 + NCF4.
* The complex of CYBB + CYBA + NCF1 + NCF2 + RAC1/RAC2 + NCF4 activates MAPK6/MAPK3/MAPK1.
* The complex of CYBB + CYBA + NCF1 + NCF2 + RAC1/RAC2 + NCF4 activates Hydrogen peroxide/Superoxide.
* MAPK6/MAPK3/MAPK1 activates CREB1 group (CREB1, ATF2, ATF4, CREB3L2, CREB3L3, CREB3, CREB3L1, CREB3L4, CREB5, ATF6B).
* CREB1 group induces expression of EGR1.
* EGR1 induces expression of CCL5.
* PRNP activates GSK3B and CSNK2A2/CSNK2A1/CSNK2B.
* CSNK2A2/CSNK2A1/CSNK2B inhibits KIF5C group (KIF5C, KIF5A, KIF5B, KLC2, KLC3, KLC4, 105861075 [KLC]) by phosphorylation.
* GSK3B inhibits KIF5C group by phosphorylation.

Genes:
* 105854849: LOW QUALITY PROTEIN: heat shock cognate 71 kDa protein-like [K03283]
* COX5A (105854855): cytochrome c oxidase subunit 5a [K02264]
* PIK3R2 (105855026): phosphatidylinositol 3-kinase regulatory subunit beta [K02649]
* PSMD14 (105855038): 26S proteasome non-ATPase regulatory subunit 14 [K03030]
* LAMC1 (105855091): laminin subunit gamma-1 [K05635]
* NCAM2 (105855096): neural cell adhesion molecule 2 isoform X1 [K06491]
* CREB5 (105855129): cyclic AMP-responsive element-binding protein 5 [K09047]
* NCF2 (105855168): neutrophil cytosol factor 2 [K08010]
* PSMD11 (105855223): 26S proteasome non-ATPase regulatory subunit 11 [K03036]
* TUBB (105855398): tubulin beta chain [K07375]
* C9 (105855476): complement component C9 [K04000]
* PSMA6 (105855494): proteasome subunit alpha type-6 isoform X1 [K02730; EC 3.4.25.1]
* CYBB (105855598): cytochrome b-245 heavy chain [K21421; EC 1.-.-.-]
* PSMD2 (105855762): 26S proteasome non-ATPase regulatory subunit 2 [K03028]
* NDUFB5 (105855817): NADH dehydrogenase [ubiquinone] 1 beta subcomplex subunit 5, mitochondrial [K03961]
* PIK3CA (105855821): phosphatidylinositol 4,5-bisphosphate 3-kinase catalytic subunit alpha isoform isoform X1 [K00922; EC 2.7.1.153]
* CYBA (105855896): cytochrome b-245 light chain [K08009]
* CACNA1F (105856433): voltage-dependent L-type calcium channel subunit alpha-1F isoform X1 [K04853]
* RYR2 (105856500): ryanodine receptor 2 isoform X1 [K04962]
* 105856555: F-type H+-transporting ATPase subunit alpha [K02132]
* NDUFS1 (105856893): NADH-ubiquinone oxidoreductase 75 kDa subunit, mitochondrial [K03934; EC 7.1.1.2]
* NDUFB3 (105856967): NADH dehydrogenase [ubiquinone] 1 beta subcomplex subunit 3 [K03959]
* PPP3CC (105857150): serine/threonine-protein phosphatase 2B catalytic subunit gamma isoform isoform X1 [K04348; EC 3.1.3.16]
* 105857182: ubiquinol-cytochrome c reductase subunit 9 [K00419]
* PSMA4 (105857205): proteasome subunit alpha type-4 isoform X1 [K02728; EC 3.4.25.1]
* ITPR2 (105857276): inositol 1,4,5-trisphosphate receptor type 2 isoform X1 [K04959]
* SLC25A5 (105857293): LOW QUALITY PROTEIN: ADP/ATP translocase 2 [K05863]
* KIF5C (105857620): kinesin heavy chain [K10396; EC 5.6.1.3]
* 105857636: F-type H+-transporting ATPase subunit d [K02138]
* TUBA4A (105857673): tubulin alpha-4A chain [K07374]
* PSMA8 (105857811): proteasome subunit alpha type-7-like [K02731; EC 3.4.25.1]
* PSMA2 (105858099): proteasome subunit alpha type-2 [K02726; EC 3.4.25.1]
* CSNK2B (105858130): casein kinase II subunit beta isoform X1 [K03115]
* TNF (105858137): tumor necrosis factor isoform X1 [K03156]
* ATF6B (105858143): cyclic AMP-dependent transcription factor ATF-6 beta isoform X1 [K09049]
* 105858167: heat shock 70 kDa protein 1 [K03283]
* 105858168: heat shock 70 kDa protein 1-like [K03283]
* TUBAL3 (105858209): tubulin alpha chain-like 3 [K07374]
* ATP5F1C (105858234): LOW QUALITY PROTEIN: ATP synthase subunit gamma, mitochondrial [K02136]
* NDUFA13 (105858346): NADH dehydrogenase [ubiquinone] 1 alpha subcomplex subunit 13 [K11353]
* ATF4 (105858535): cyclic AMP-dependent transcription factor ATF-4 [K04374]
* NDUFA6 (105858589): NADH dehydrogenase [ubiquinone] 1 alpha subcomplex subunit 6 [K03950]
* 105858681: cytochrome c oxidase subunit 5a [K02264]
* NCF1 (105858822): neutrophil cytosol factor 1 [K08011]
* PSMD7 (105858950): 26S proteasome non-ATPase regulatory subunit 7 [K03038]
* CREB3L2 (105859108): cyclic AMP-responsive element-binding protein 3-like protein 2 [K09048]
* IL1B (105859190): interleukin-1 beta [K04519]
* IL1A (105859191): interleukin-1 alpha isoform X1 [K04383]
* RYR3 (105859221): ryanodine receptor 3 [K04963]
* COX7B2 (105859339): cytochrome c oxidase subunit 7b [K02271]
* COX7A2 (105859388): cytochrome c oxidase subunit 7a [K02270]
* NDUFB10 (105859618): NADH dehydrogenase [ubiquinone] 1 beta subcomplex subunit 10 [K03966]
* CSNK2A2 (105859799): casein kinase II subunit alpha' [K03097; EC 2.7.11.1]
* CACNA1S (105859992): LOW QUALITY PROTEIN: voltage-dependent L-type calcium channel subunit alpha-1S [K04857]
* 105860065: tubulin alpha-8 chain [K07374]
* NDUFC2 (105860083): NADH dehydrogenase [ubiquinone] 1 subunit C2 [K03968]
* MAPK8 (105860097): mitogen-activated protein kinase 8 isoform X1 [K04440; EC 2.7.11.24]
* 105860211: ADP/ATP translocase 2 [K05863]
* UQCR11 (105860777): ubiquinol-cytochrome c reductase subunit 10 [K00420]
* ATP5F1D (105860785): ATP synthase subunit delta, mitochondrial [K02134]
* GRIN3B (105860786): glutamate receptor ionotropic, NMDA 3B [K05214]
* NDUFS7 (105860789): NADH dehydrogenase [ubiquinone] iron-sulfur protein 7, mitochondrial isoform X1 [K03940; EC 7.1.1.2]
* NDUFV2 (105860911): LOW QUALITY PROTEIN: NADH dehydrogenase [ubiquinone] flavoprotein 2, mitochondrial [K03943; EC 7.1.1.2]
* TUBB6 (105860986): tubulin beta-6 chain isoform X1 [K07375]
* 105861075: kinesin light chain 1 [K10407]
* MAPK13 (105861389): mitogen-activated protein kinase 13 [K04441; EC 2.7.11.24]
* MAPK14 (105861390): mitogen-activated protein kinase 14 isoform X1 [K04441; EC 2.7.11.24]
* ITPR3 (105861402): inositol 1,4,5-trisphosphate receptor type 3 [K04960]
* ATP5PO (105861500): ATP synthase subunit O, mitochondrial [K02137]
* PSMC2 (105861556): 26S protease regulatory subunit 7 [K03061]
* CACNA1C (105861596): voltage-dependent L-type calcium channel subunit alpha-1C isoform X1 [K04850]
* PSMC5 (105861623): 26S protease regulatory subunit 8 isoform X1 [K03066]
* PSMD12 (105861630): LOW QUALITY PROTEIN: 26S proteasome non-ATPase regulatory subunit 12 [K03035]
* PRKACB (105861780): cAMP-dependent protein kinase catalytic subunit beta isoform X2 [K04345; EC 2.7.11.11]
* TUBA8 (105861860): tubulin alpha-8 chain [K07374]
* 105862473: caspase 12 [K04741; EC 3.4.22.-]
* NDUFA2 (105862566): NADH dehydrogenase [ubiquinone] 1 alpha subcomplex subunit 2 isoform X1 [K03946]
* EGR1 (105862587): early growth response protein 1 [K09203]
* PIK3CB (105862660): phosphatidylinositol 4,5-bisphosphate 3-kinase catalytic subunit beta isoform isoform X1 [K00922; EC 2.7.1.153]
* 105862787: NADH dehydrogenase (ubiquinone) 1 beta subcomplex subunit 9 [K03965]
* PSMD1 (105862831): 26S proteasome non-ATPase regulatory subunit 1 [K03032]
* SDHD (105862943): succinate dehydrogenase [ubiquinone] cytochrome b small subunit, mitochondrial isoform X1 [K00237]
* NDUFB11 (105862994): NADH dehydrogenase [ubiquinone] 1 beta subcomplex subunit 11, mitochondrial [K11351]
* 105863187: succinate dehydrogenase (ubiquinone) membrane anchor subunit [K00237]
* PPP3R1 (105863245): calcineurin subunit B type 1 isoform X1 [K06268]
* PPP3CA (105863295): serine/threonine-protein phosphatase 2B catalytic subunit alpha isoform isoform X1 [K04348; EC 3.1.3.16]
* 105863327: cytochrome c oxidase subunit 6b [K02267]
* 105863646: F-type H+-transporting ATPase subunit gamma [K02136]
* 105863924: F-type H+-transporting ATPase subunit gamma [K02136]
* PSMA5 (105863984): proteasome subunit alpha type-5 [K02729; EC 3.4.25.1]
* ATP5PB (105864015): ATP synthase F(0) complex subunit B1, mitochondrial isoform X1 [K02127]
* NDUFA5 (105864152): NADH dehydrogenase [ubiquinone] 1 alpha subcomplex subunit 5 [K03949]
* MAPK10 (105864291): mitogen-activated protein kinase 8/9/10 (c-Jun N-terminal kinase) [K04440; EC 2.7.11.24]
* CREB1 (105864304): cyclic AMP-responsive element-binding protein 1 isoform X1 [K05870]
* PSMB5 (105864735): proteasome subunit beta type-5 [K02737; EC 3.4.25.1]
* FYN (105864918): tyrosine-protein kinase Fyn isoform X1 [K05703; EC 2.7.10.2]
* ATF2 (105865052): LOW QUALITY PROTEIN: cyclic AMP-dependent transcription factor ATF-2 [K04450]
* ATP5MC3 (105865079): ATP synthase F(0) complex subunit C3, mitochondrial [K02128]
* 105865518: F-type H+-transporting ATPase subunit beta [K02133; EC 7.1.2.2]
* BAX (105865602): apoptosis regulator BAX isoform X2 [K02159]
* GRIN2D (105865636): glutamate receptor ionotropic, NMDA 2D isoform X1 [K05212]
* ATP5F1B (105865739): F-type H+-transporting ATPase subunit beta [K02133; EC 7.1.2.2]
* MAPK9 (105865754): mitogen-activated protein kinase 9 isoform X1 [K04440; EC 2.7.11.24]
* CSNK2A1 (105865954): casein kinase II subunit alpha [K03097; EC 2.7.11.1]
* PRNP (105866025): prion protein precursor [K05634]
* COX4I2 (105866063): cytochrome c oxidase subunit 4 [K02263]
* VDAC2 (105866328): voltage-dependent anion-selective channel protein 2 isoform X1 [K15040]
* NDUFA10 (105866363): NADH dehydrogenase [ubiquinone] 1 alpha subcomplex subunit 10, mitochondrial [K03954]
* COX6A1 (105866929): cytochrome c oxidase subunit 6a [K02266]
* COX7A2L (105866963): cytochrome c oxidase subunit 7a [K02270]
* NDUFS4 (105867019): NADH dehydrogenase [ubiquinone] iron-sulfur protein 4, mitochondrial isoform X1 [K03937]
* COXFA4 (105867259): cytochrome c oxidase subunit NDUFA4 [K03948]
* SEM1 (105867274): 26S proteasome complex subunit DSS1 [K10881]
* NDUFV1 (105867420): NADH dehydrogenase [ubiquinone] flavoprotein 1, mitochondrial [K03942; EC 7.1.1.2]
* NDUFS8 (105867432): NADH dehydrogenase [ubiquinone] iron-sulfur protein 8, mitochondrial isoform X1 [K03941; EC 7.1.1.2]
* KLC2 (105867447): kinesin light chain 2 [K10407]
* PSMC6 (105867669): 26S protease regulatory subunit 10B [K03064]
* NDUFB7 (105867920): NADH dehydrogenase [ubiquinone] 1 beta subcomplex subunit 7 [K03963]
* PRKACA (105867963): cAMP-dependent protein kinase catalytic subunit alpha isoform X1 [K04345; EC 2.7.11.11]
* RAC1 (105868254): ras-related C3 botulinum toxin substrate 1 isoform X1 [K04392]
* PPP3CB (105868798): serine/threonine-protein phosphatase 2B catalytic subunit beta isoform isoform X1 [K04348; EC 3.1.3.16]
* CYC1 (105868860): ubiquinol-cytochrome c reductase cytochrome c1 subunit [K00413]
* CAV3 (105869098): caveolin-3 [K12959]
* CAV2 (105869365): caveolin-2 [K12958]
* CAV1 (105869367): caveolin-1 isoform X1 [K06278]
* NCAM1 (105869379): neural cell adhesion molecule 1 isoform X1 [K06491]
* ITPR1 (105869384): LOW QUALITY PROTEIN: inositol 1,4,5-trisphosphate receptor type 1 [K04958]
* 105869479: tubulin alpha-1A chain-like isoform X1 [K07374]
* TUBA1A (105869496): tubulin alpha-1A chain [K07374]
* TUBA1C (105869504): tubulin alpha-1C chain [K07374]
* KLC3 (105869527): kinesin light chain 3 isoform X1 [K10407]
* NDUFA11 (105869653): NADH dehydrogenase [ubiquinone] 1 alpha subcomplex subunit 11 [K03956]
* TUBB4A (105869676): tubulin beta-4A chain [K07375]
* UQCRQ (105869963): ubiquinol-cytochrome c reductase subunit 8 [K00418]
* VDAC1 (105869973): voltage-dependent anion-selective channel protein 1 [K05862]
* PPIF (105870127): peptidyl-prolyl cis-trans isomerase F, mitochondrial [K09565; EC 5.2.1.8]
* MCU (105870162): calcium uniporter protein, mitochondrial [K20858]
* 105870333: F-type H+-transporting ATPase subunit beta [K02133; EC 7.1.2.2]
* CASP9 (105870442): caspase-9 [K04399; EC 3.4.22.62]
* SDHB (105870472): succinate dehydrogenase [ubiquinone] iron-sulfur subunit, mitochondrial [K00235; EC 1.3.5.1]
* MAPK6 (105870697): mitogen-activated protein kinase 1/3 [K04371; EC 2.7.11.24]
* SLC25A6 (105870811): ADP/ATP translocase 3 [K05863]
* UQCR10 (105870914): ubiquinol-cytochrome c reductase subunit 9 [K00419]
* ATP5MC2 (105870975): ATP synthase F(0) complex subunit C2, mitochondrial isoform X1 [K02128]
* COX6A2 (105871035): cytochrome c oxidase subunit 6a [K02266]
* MAPK3 (105871124): mitogen-activated protein kinase 3 [K04371; EC 2.7.11.24]
* NDUFB6 (105871186): NADH dehydrogenase [ubiquinone] 1 beta subcomplex subunit 6 [K03962]
* ATP5PF (105871213): ATP synthase-coupling factor 6, mitochondrial [K02131]
* 105871362: cytochrome c oxidase subunit 4 [K02263]
* PSMB2 (105871755): proteasome subunit beta type-2 isoform X1 [K02734; EC 3.4.25.1]
* 105871783: F-type H+-transporting ATPase subunit c [K02128]
* PSMD3 (105872092): 26S proteasome non-ATPase regulatory subunit 3 [K03033]
* PSMB3 (105872134): proteasome subunit beta type-3 [K02735; EC 3.4.25.1]
* NDUFC1 (105872357): NADH dehydrogenase [ubiquinone] 1 subunit C1, mitochondrial [K03967]
* PSMD4 (105873023): 26S proteasome non-ATPase regulatory subunit 4 isoform X1 [K03029]
* PSMB4 (105873036): proteasome subunit beta type-4 [K02736; EC 3.4.25.1]
* NDUFB2 (105873243): NADH dehydrogenase [ubiquinone] 1 beta subcomplex subunit 2, mitochondrial [K03958]
* 105873482: tubulin beta-2A chain isoform X1 [K07375]
* NDUFS2 (105873549): NADH dehydrogenase [ubiquinone] iron-sulfur protein 2, mitochondrial [K03935; EC 7.1.1.2]
* SDHC (105873557): succinate dehydrogenase cytochrome b560 subunit, mitochondrial [K00236]
* HSPA6 (105873559): heat shock 70 kDa protein 6 [K03283]
* C1QB (105873604): complement C1q subcomponent subunit B-like [K03987]
* NDUFB8 (105873650): NADH dehydrogenase [ubiquinone] 1 beta subcomplex subunit 8, mitochondrial isoform X1 [K03964]
* GRIN3A (105873750): glutamate receptor ionotropic, NMDA 3A [K05213]
* PPP3R2 (105873751): calcineurin subunit B type 2 [K06268]
* CREB3L3 (105873936): cyclic AMP-responsive element-binding protein 3-like protein 3 isoform X1 [K09048]
* PSMD13 (105874077): 26S proteasome non-ATPase regulatory subunit 13 [K03039]
* PSMD6 (105874262): 26S proteasome regulatory subunit N7 [K03037]
* CREB3 (105874305): cyclic AMP-responsive element-binding protein 3 [K09048]
* TUBB1 (105874513): tubulin beta-1 chain [K07375]
* NDUFA3 (105874716): NADH dehydrogenase [ubiquinone] 1 alpha subcomplex subunit 3 [K03947]
* MAPK10 (105874790): mitogen-activated protein kinase 10 isoform X1 [K04440; EC 2.7.11.24]
* 105874841: F-type H+-transporting ATPase subunit alpha [K02132]
* 105874909: 20S proteasome subunit alpha 2 [K02726; EC 3.4.25.1]
* UQCRC1 (105874931): ubiquinol-cytochrome c reductase core subunit 1 [K00414]
* PRKCD (105875067): protein kinase C delta type isoform X1 [K06068; EC 2.7.11.13]
* CACNA1D (105875072): voltage-dependent L-type calcium channel subunit alpha-1D isoform X1 [K04851]
* C5 (105875124): complement component 5 [K03994]
* 105875126: complement component 5 [K03994]
* NDUFA8 (105875144): NADH dehydrogenase [ubiquinone] 1 alpha subcomplex subunit 8 [K03952]
* PSMB7 (105875178): proteasome subunit beta type-7 [K02739; EC 3.4.25.1]
* HSPA5 (105875192): 78 kDa glucose-regulated protein [K09490; EC 5.6.1.10]
* UQCRB (105875650): ubiquinol-cytochrome c reductase subunit 7 [K00417]
* PSMA7 (105875711): proteasome subunit alpha type-7 [K02731; EC 3.4.25.1]
* ADRM1 (105875718): proteasomal ubiquitin receptor ADRM1 isoform X1 [K06691]
* KLC4 (105875830): kinesin light chain 4 isoform X1 [K10407]
* IL6 (105875882): interleukin-6 [K05405]
* CYCS (105875906): cytochrome c [K08738]
* PSMC1 (105876295): 26S protease regulatory subunit 4 [K03062]
* NDUFS6 (105876445): NADH dehydrogenase [ubiquinone] iron-sulfur protein 6, mitochondrial [K03939]
* SDHA (105876466): succinate dehydrogenase [ubiquinone] flavoprotein subunit, mitochondrial isoform X1 [K00234; EC 1.3.5.1]
* 105876468: cytochrome c [K08738]
* EIF2AK3 (105876638): eukaryotic translation initiation factor 2-alpha kinase 3 [K08860; EC 2.7.11.1]
* GRIN2B (105876685): glutamate receptor ionotropic, NMDA 2B [K05210]
* PSMC4 (105876779): 26S protease regulatory subunit 6B [K03063]
* PSMD8 (105876832): 26S proteasome non-ATPase regulatory subunit 8 [K03031]
* COX7A1 (105876884): cytochrome c oxidase subunit 7a [K02270]
* COX6B1 (105876919): cytochrome c oxidase subunit 6b [K02267]
* 105877012: ubiquinol-cytochrome c reductase iron-sulfur subunit [K00411; EC 7.1.1.8]
* RYR1 (105877018): LOW QUALITY PROTEIN: ryanodine receptor 1 [K04961]
* NDUFA12 (105877076): NADH dehydrogenase [ubiquinone] 1 alpha subcomplex subunit 12 [K11352]
* COX6B2 (105877215): cytochrome c oxidase subunit 6b [K02267]
* PIK3R3 (105877483): phosphatidylinositol 3-kinase regulatory subunit gamma isoform X1 [K02649]
* UQCRH (105877497): ubiquinol-cytochrome c reductase subunit 6 [K00416]
* 105877774: tubulin alpha-3 chain [K07374]
* MAPK1 (105877796): mitogen-activated protein kinase 1 [K04371; EC 2.7.11.24]
* 105877917: tubulin beta chain-like [K07375]
* COXFA4L2 (105877970): NADH dehydrogenase [ubiquinone] 1 alpha subcomplex subunit 4-like 2 isoform X1 [K03948]
* KIF5A (105877979): kinesin heavy chain isoform X1 [K10396; EC 5.6.1.3]
* DDIT3 (105877984): DNA damage-inducible transcript 3 protein [K04452]
* VDAC3 (105878143): voltage-dependent anion-selective channel protein 3 isoform X1 [K15041]
* C6 (105878388): complement component C6 isoform X1 [K03995]
* C7 (105878390): complement component C7 [K03996]
* STIP1 (105878463): stress-induced-phosphoprotein 1 [K09553]
* BAD (105878474): bcl2-associated agonist of cell death [K02158]
* GRIN2C (105878912): glutamate receptor ionotropic, NMDA 2C [K05211]
* NDUFV3 (105879121): NADH dehydrogenase [ubiquinone] flavoprotein 3, mitochondrial isoform X5 [K03944]
* PSMB6 (105879202): proteasome subunit beta type-6 [K02738; EC 3.4.25.1]
* NDUFS5 (105879547): NADH dehydrogenase [ubiquinone] iron-sulfur protein 5 [K03938]
* NDUFAB1 (105879726): acyl carrier protein, mitochondrial [K03955]
* 105879883: NADH dehydrogenase (ubiquinone) 1 alpha subcomplex subunit 1 [K03945]
* NDUFB4 (105879910): NADH dehydrogenase [ubiquinone] 1 beta subcomplex subunit 4 [K03960]
* GSK3B (105879917): glycogen synthase kinase-3 beta isoform X1 [K03083; EC 2.7.11.26]
* PSMA1 (105879995): proteasome subunit alpha type-1 isoform X1 [K02725; EC 3.4.25.1]
* SOD1 (105880121): superoxide dismutase [Cu-Zn] [K04565; EC 1.15.1.1]
* EIF2S1 (105880242): LOW QUALITY PROTEIN: eukaryotic translation initiation factor 2 subunit 1 [K03237]
* 105880624: caspase 3 [K02187; EC 3.4.22.56]
* NOTCH1 (105880779): neurogenic locus notch homolog protein 1 [K02599]
* PSMD9 (105880905): 26S proteasome non-ATPase regulatory subunit 9 [K06693]
* PSMB1 (105881079): proteasome subunit beta type-1 [K02732; EC 3.4.25.1]
* 105881169: NADH dehydrogenase (ubiquinone) Fe-S protein 5 [K03938]
* PIK3R1 (105881219): phosphatidylinositol 3-kinase regulatory subunit alpha isoform X1 [K02649]
* NDUFA9 (105881452): NADH dehydrogenase [ubiquinone] 1 alpha subcomplex subunit 9, mitochondrial [K03953]
* KIF5B (105881706): kinesin-1 heavy chain [K10396; EC 5.6.1.3]
* 105882171: succinate dehydrogenase (ubiquinone) cytochrome b560 subunit [K00236]
* GRIN1 (105882219): glutamate receptor ionotropic, NMDA 1 [K05208]
* CACNA1B (105882232): voltage-dependent N-type calcium channel subunit alpha-1B isoform X1 [K04849]
* TUBB4B (105882254): tubulin beta-4B chain [K07375]
* CCL5 (105882275): C-C motif chemokine 5 [K12499]
* C8G (105882283): complement component C8 gamma chain [K03999]
* 105882326: NADH dehydrogenase (ubiquinone) 1 alpha/beta subcomplex 1, acyl-carrier protein [K03955]
* SLC25A4 (105882495): ADP/ATP translocase 1 [K05863]
* CASP3 (105882502): caspase-3 isoform X2 [K02187; EC 3.4.22.56]
* C8A (105882578): complement component C8 alpha chain [K03997]
* C8B (105882579): complement component C8 beta chain [K03998]
* GRIN2A (105882598): glutamate receptor ionotropic, NMDA 2A isoform X1 [K05209]
* PSMA3 (105882907): proteasome subunit alpha type-3 [K02727; EC 3.4.25.1]
* 105883029: cytochrome c [K08738]
* COX5B (105883659): cytochrome c oxidase subunit 5b [K02265]
* NCF4 (105883726): neutrophil cytosol factor 4 isoform X1 [K08012]
* RAC2 (105883746): ras-related C3 botulinum toxin substrate 2 isoform X1 [K07860]
* APAF1 (105883940): apoptotic protease-activating factor 1 [K02084]
* NDUFB9 (105884392): NADH dehydrogenase [ubiquinone] 1 beta subcomplex subunit 9 isoform X1 [K03965]
* NDUFS3 (105884600): NADH dehydrogenase [ubiquinone] iron-sulfur protein 3, mitochondrial [K03936; EC 7.1.1.2]
* PSMC3 (105884689): 26S protease regulatory subunit 6A [K03065]
* MAPK11 (105885016): mitogen-activated protein kinase 11 isoform X1 [K04441; EC 2.7.11.24]
* MAPK12 (105885017): mitogen-activated protein kinase 12 [K04441; EC 2.7.11.24]
* ATP5MC1 (105885081): ATP synthase F(0) complex subunit C1, mitochondrial [K02128]
* HSPA8 (105885170): heat shock cognate 71 kDa protein [K03283]
* CREB3L1 (105885209): cyclic AMP-responsive element-binding protein 3-like protein 1 isoform X1 [K09048]
* UQCRC2 (105885296): ubiquinol-cytochrome c reductase core subunit 2 [K00415]
* ATP5F1A (105885383): LOW QUALITY PROTEIN: ATP synthase subunit alpha, mitochondrial [K02132]
* NDUFA7 (105885663): NADH dehydrogenase [ubiquinone] 1 alpha subcomplex subunit 7 [K03951]
* SLC25A31 (105885820): ADP/ATP translocase 4 [K05863]
* CREB3L4 (105885942): cyclic AMP-responsive element-binding protein 3-like protein 4 [K09048]
* PIK3CD (105886063): phosphatidylinositol 4,5-bisphosphate 3-kinase catalytic subunit delta isoform isoform X1 [K00922; EC 2.7.1.153]
* 109729268: NADH dehydrogenase (ubiquinone) 1 alpha subcomplex subunit 1 [K03945]
* 109729274: cytochrome c oxidase subunit 6b [K02267]
* 109729382: cytochrome c oxidase subunit 6c [K02268]
* 109729580: cytochrome c oxidase subunit 6c [K02268]
* 109729584: cytochrome c oxidase subunit 7b [K02271]
* ATP5F1E (109729710): ATP synthase subunit epsilon, mitochondrial [K02135]
* 109729728: cytochrome c oxidase subunit 6c [K02268]
* 109730163: 26S proteasome regulatory subunit N7 [K03037]
* NDUFA1 (109730235): NADH dehydrogenase [ubiquinone] 1 alpha subcomplex subunit 1 [K03945]
* COX7B (109730255): cytochrome c oxidase subunit 7b [K02271]
* 109730487: NADH dehydrogenase (ubiquinone) 1 subunit C1 [K03967]
* COX8A (109730635): cytochrome c oxidase subunit 8 [K02273]
* 109730662: cytochrome c oxidase subunit 6c [K02268]
* 109730744: cytochrome c oxidase subunit 6c [K02268]
* 109730745: cytochrome c oxidase subunit 6c [K02268]
* 109730976: cytochrome c oxidase subunit 6c [K02268]
* 109730981: cytochrome c oxidase subunit 6c [K02268]
* 109731077: cytochrome c oxidase subunit 6c [K02268]
* 109731090: cytochrome c oxidase subunit 6c [K02268]
* COX6C (109731103): cytochrome c oxidase subunit 6c [K02268]
* 109731114: NADH dehydrogenase (ubiquinone) 1 alpha subcomplex subunit 1 [K03945]
* 109731316: cytochrome c oxidase subunit 6c [K02268]
* COX7C (109731319): cytochrome c oxidase subunit 7c [K02272]
* COX1 (26823973): cytochrome c oxidase subunit I [K02256; EC 7.1.1.9]
* COX2 (26823976): cytochrome c oxidase subunit II [K02261]
* ATP8 (26823978): ATP synthase F0 subunit 8 [K02125]
* ATP6 (26823979): ATP synthase F0 subunit 6 [K02126]
* COX3 (26823980): cytochrome c oxidase subunit III [K02262]
* ND4L (26823982): NADH dehydrogenase subunit 4L [K03882; EC 7.1.1.2]
* ND4 (26823983): NADH dehydrogenase subunit 4 [K03881; EC 7.1.1.2]
* ND5 (26823987): NADH dehydrogenase subunit 5 [K03883; EC 7.1.1.2]
* CYTB (26823990): cytochrome b [K00412]
* ND6 (26823993): NADH dehydrogenase subunit 6 [K03884; EC 7.1.1.2]
* ND2 (26823994): NADH dehydrogenase subunit 2 [K03879; EC 7.1.1.2]
* ND3 (26823995): NADH dehydrogenase subunit 3 [K03880; EC 7.1.1.2]
* ND1 (26823996): NADH dehydrogenase subunit 1 [K03878; EC 7.1.1.2]

Compounds on the reference map, across all species:
Hydrogen peroxide; Calcium cation; 3',5'-Cyclic AMP; Superoxide; Corticosterone

Diseases:
* Prion disease (H00061)

Related pathways:
* Oxidative phosphorylation; Proteasome; Calcium signaling pathway; Autophagy - animal; Protein processing in endoplasmic reticulum; Lysosome; Endocytosis; Apoptosis; Notch signaling pathway; Complement and coagulation cascades; TNF signaling pathway
